Organism: Mycobacterium seoulense. Proteins placed by automatic annotation (unreviewed entries).

Sub-pathway: L-glutamate 5-semialdehyde from L-glutamate
Step 1 of 2: glutamate 5-kinase (EC 2.7.2.11). Genes: proB (MSEO_22550, A0A7I7NYL9)
  L-glutamate + ATP = L-glutamyl 5-phosphate + ADP [RHEA:14877]
Step 2 of 2: glutamate-5-semialdehyde dehydrogenase (EC 1.2.1.41). Genes: proA (MSEO_22360, A0A7I7NYK3)
  L-glutamate 5-semialdehyde + phosphate + NADP(+) = L-glutamyl 5-phosphate + NADPH + H(+) [RHEA:19541]

Sub-pathway: L-proline from L-glutamate 5-semialdehyde
Step 1 of 1: pyrroline-5-carboxylate reductase (EC 1.5.1.2). Genes: proC (MSEO_46380, A0A7I7P632)
  L-proline + NADP(+) = (S)-1-pyrroline-5-carboxylate + NADPH + 2 H(+) [RHEA:14109]
  L-proline + NAD(+) = (S)-1-pyrroline-5-carboxylate + NADH + 2 H(+) [RHEA:14105]

Not placed at a step:
Other members. Genes: rocD (MSEO_21270, A0A7I7P1J2)

Pathway: L-proline biosynthesis (amino-acid biosynthesis) in Mycobacterium seoulense.
